Organism: Punica granatum
Source: MapMan bin assignment (PLAZA 5.0)

Cuticular lipid formation (31):
PGR004G0214, PGR004G0484, PGR004G1613, PGR004G2506, PGR031G0353, PGR031G1537, PGR031G1954, PGR031G3059, PGR031G3197, PGR042G1404, PGR042G2120, PGR042G2166, PGR044G1152, PGR044G1824, PGR044G2303, PGR044G2515, PGR083G1625, PGR083G2500, PGR102G1646, PGR102G1858, PGR102G2855, PGR102G3364, PGR119G0409, PGR119G2031, PGR142G0356,
PGR142G1426, PGR142G1472, PGR142G2006, PGR142G2734, PGR142G3535, PGR142G4162

Alkyl-hydrocinnamate biosynthesis (4):
PGR042G0967, PGR042G1161, PGR083G2311, PGR142G1830

Biosynthesis regulation (4):
PGR057G0001, PGR102G2397, PGR031G3459, PGR119G2322

Export (6):
PGR119G1002, PGR119G2189, PGR083G2863, PGR044G1385, PGR102G1207, PGR102G0537

Polyester biosynthesis (7):
PGR083G1236, PGR142G1888, PGR142G3101, PGR042G2792, PGR142G3852, PGR042G3786, PGR031G1543

MapMan bin: Cell wall organisation > cutin and suberin
Identifier: 21.9
Parent bin: Cell wall organisation
Child terms with annotated genes: Cell wall organisation > cutin and suberin > cuticular lipid formation (31); Cell wall organisation > cutin and suberin > alkyl-hydrocinnamate biosynthesis (4); Cell wall organisation > cutin and suberin > biosynthesis regulation (4); Cell wall organisation > cutin and suberin > export (6); Cell wall organisation > cutin and suberin > cutin polyester biosynthesis (7)
